N(7)-methylguanine-tRNA biosynthesis in Faecalibacterium hattorii

Class: tRNA modification. Proteins placed by automatic annotation (unreviewed entries).

Member: tRNA (guanine(46)-N(7))-methyltransferase (EC 2.1.1.33). Genes: trmB (C4N23_09865, A0A329UDJ2)
  guanosine(46) in tRNA + S-adenosyl-L-methionine = N(7)-methylguanosine(46) in tRNA + S-adenosyl-L-homocysteine [RHEA:42708]
